Organism: Medicago truncatula
Source: PlantRegMap
Method: promoter scan with the factor's binding motif, no further support

Genes with the motif in their promoter (370):
Medtr0006s0080, Medtr0007s0040, Medtr0024s0050, Medtr0035s0150, Medtr0096s0020, Medtr0134s0060, Medtr0187s0030, Medtr0187s0060, Medtr0202s0060, Medtr0209s0030, Medtr0209s0060, Medtr0231s0030, Medtr0245s0010, Medtr0249s0070, Medtr0259s0030, Medtr0268s0080, Medtr0337s0040, Medtr0558s0010, Medtr0558s0020, Medtr0625s0020, Medtr0644s0030, Medtr0689s0020, Medtr1g009315, Medtr1g010140, Medtr1g013670,
Medtr1g015820, Medtr1g017080, Medtr1g021460, Medtr1g021470, Medtr1g022315, Medtr1g024910, Medtr1g026380, Medtr1g026420, Medtr1g026630, Medtr1g026940, Medtr1g032620, Medtr1g032720, Medtr1g032900, Medtr1g034040, Medtr1g037250, Medtr1g038670, Medtr1g038815, Medtr1g043790, Medtr1g044670, Medtr1g046720, Medtr1g050492, Medtr1g052715, Medtr1g054580, Medtr1g056990, Medtr1g061090,
Medtr1g064390, Medtr1g068935, Medtr1g069355, Medtr1g069570, Medtr1g070140, Medtr1g071610, Medtr1g071700, Medtr1g072290, Medtr1g079375, Medtr1g080110, Medtr1g080420, Medtr1g086310, Medtr1g090130, Medtr1g093080, Medtr1g094145, Medtr1g096910, Medtr1g097500, Medtr1g098030, Medtr1g098490, Medtr1g099880, Medtr1g100070, Medtr1g101650, Medtr1g103500, Medtr1g103670, Medtr1g105990,
Medtr1g111740, Medtr1g113000, Medtr1g115540, Medtr1g117020, Medtr1g484990, Medtr1g485020, Medtr2g011140, Medtr2g011285, Medtr2g012460, Medtr2g013510, Medtr2g016050, Medtr2g017955, Medtr2g018640, Medtr2g019260, Medtr2g019270, Medtr2g020070, Medtr2g022350, Medtr2g022480, Medtr2g023440, Medtr2g026040, Medtr2g029093, Medtr2g031740, Medtr2g034320, Medtr2g035620, Medtr2g038410,
Medtr2g041550, Medtr2g041620, Medtr2g042570, Medtr2g049540, Medtr2g060427, Medtr2g062360, Medtr2g062400, Medtr2g064920, Medtr2g069070, Medtr2g078930, Medtr2g078940, Medtr2g083180, Medtr2g083330, Medtr2g088680, Medtr2g090605, Medtr2g093240, Medtr2g093500, Medtr2g094420, Medtr2g095920, Medtr2g098920, Medtr2g099920, Medtr2g100160, Medtr2g102453, Medtr2g105380, Medtr2g436930,
Medtr2g437810, Medtr2g450420, Medtr2g451510, Medtr3g005490, Medtr3g007750, Medtr3g010520, Medtr3g012270, Medtr3g015710, Medtr3g019580, Medtr3g027148, Medtr3g027430, Medtr3g051230, Medtr3g053160, Medtr3g053920, Medtr3g055490, Medtr3g055830, Medtr3g062130, Medtr3g063240, Medtr3g065690, Medtr3g065700, Medtr3g067430, Medtr3g067437, Medtr3g067445, Medtr3g067475, Medtr3g067510,
Medtr3g067580, Medtr3g070165, Medtr3g070230, Medtr3g073160, Medtr3g074920, Medtr3g077550, Medtr3g078160, Medtr3g079980, Medtr3g080430, Medtr3g086260, Medtr3g086460, Medtr3g094890, Medtr3g096520, Medtr3g096890, Medtr3g096920, Medtr3g099430, Medtr3g100500, Medtr3g101540, Medtr3g102100, Medtr3g104700, Medtr3g109320, Medtr3g112500, Medtr3g113780, Medtr3g113782, Medtr3g115380,
Medtr3g118010, Medtr3g467430, Medtr3g467640, Medtr4g008590, Medtr4g010530, Medtr4g014780, Medtr4g015165, Medtr4g016820, Medtr4g018860, Medtr4g019500, Medtr4g019950, Medtr4g022560, Medtr4g022960, Medtr4g027400, Medtr4g028910, Medtr4g028990, Medtr4g033385, Medtr4g035825, Medtr4g035845, Medtr4g036895, Medtr4g040020, Medtr4g046027, Medtr4g050000, Medtr4g056590, Medtr4g057970,
Medtr4g061420, Medtr4g061990, Medtr4g062100, Medtr4g064350, Medtr4g066580, Medtr4g070010, Medtr4g077730, Medtr4g077740, Medtr4g078840, Medtr4g083770, Medtr4g086040, Medtr4g087160, Medtr4g088485, Medtr4g088515, Medtr4g091880, Medtr4g092850, Medtr4g093050, Medtr4g097500, Medtr4g101820, Medtr4g101920, Medtr4g105600, Medtr4g105810, Medtr4g107210, Medtr4g113820, Medtr4g115670,
Medtr4g118050, Medtr4g121590, Medtr4g124130, Medtr4g124510, Medtr4g126120, Medtr4g128580, Medtr4g134180, Medtr4g134560, Medtr5g008820, Medtr5g013810, Medtr5g018050, Medtr5g018760, Medtr5g020310, Medtr5g024080, Medtr5g025830, Medtr5g026560, Medtr5g030420, Medtr5g035560, Medtr5g036870, Medtr5g037335, Medtr5g041120, Medtr5g044920, Medtr5g046800, Medtr5g053460, Medtr5g064035,
Medtr5g064550, Medtr5g078235, Medtr5g078600, Medtr5g079470, Medtr5g085440, Medtr5g087920, Medtr5g095000, Medtr5g095955, Medtr5g098973, Medtr6g005400, Medtr6g007010, Medtr6g010850, Medtr6g011250, Medtr6g014300, Medtr6g015190, Medtr6g015435, Medtr6g016665, Medtr6g021680, Medtr6g027050, Medtr6g027660, Medtr6g036520, Medtr6g037080, Medtr6g037090, Medtr6g038450, Medtr6g042610,
Medtr6g043880, Medtr6g045057, Medtr6g048180, Medtr6g060430, Medtr6g064950, Medtr6g070930, Medtr6g073013, Medtr6g073110, Medtr6g079770, Medtr6g082870, Medtr6g084250, Medtr6g084260, Medtr6g084270, Medtr6g084410, Medtr6g084640, Medtr6g084940, Medtr6g088300, Medtr6g088865, Medtr6g090490, Medtr6g090505, Medtr6g452820, Medtr6g453010, Medtr6g461770, Medtr6g463840, Medtr7g009390,
Medtr7g009900, Medtr7g013880, Medtr7g029110, Medtr7g044770, Medtr7g046285, Medtr7g053260, Medtr7g057230, Medtr7g062470, Medtr7g070425, Medtr7g070450, Medtr7g073430, Medtr7g073660, Medtr7g075620, Medtr7g076030, Medtr7g076360, Medtr7g076370, Medtr7g078800, Medtr7g078810, Medtr7g079240, Medtr7g081490, Medtr7g081580, Medtr7g088035, Medtr7g091390, Medtr7g093540, Medtr7g099800,
Medtr7g101920, Medtr7g103370, Medtr7g112140, Medtr7g114920, Medtr7g117525, Medtr7g118320, Medtr7g481600, Medtr7g491190, Medtr8g006050, Medtr8g007520, Medtr8g009920, Medtr8g012590, Medtr8g015670, Medtr8g020830, Medtr8g021380, Medtr8g024260, Medtr8g036050, Medtr8g036730, Medtr8g037075, Medtr8g037220, Medtr8g037810, Medtr8g042010, Medtr8g059495, Medtr8g062180, Medtr8g063770,
Medtr8g069283, Medtr8g072040, Medtr8g072540, Medtr8g074040, Medtr8g074320, Medtr8g087555, Medtr8g089140, Medtr8g090140, Medtr8g095590, Medtr8g104830, Medtr8g105170, Medtr8g106240, Medtr8g106680, Medtr8g442420, Medtr8g445160, Medtr8g445550, Medtr8g445560, Medtr8g466040, Medtr8g467400, Medtr8g469340

Regulon: Medtr5g037080 targets
